Organism: Citrifermentans bemidjiense Bem. Proteins placed by automatic annotation (unreviewed entries).

Sub-pathway: D-glyceraldehyde 3-phosphate and beta-D-fructose 6-phosphate from D-ribose 5-phosphate and D-xylulose 5-phosphate (non-oxidative stage)
Step 2 of 3: transaldolase (EC 2.2.1.2). Genes: tal (Gbem_1380, B5EIN4)
  D-sedoheptulose 7-phosphate + D-glyceraldehyde 3-phosphate = D-erythrose 4-phosphate + beta-D-fructose 6-phosphate [RHEA:17053]

Pathway: pentose phosphate pathway (carbohydrate degradation) in Citrifermentans bemidjiense Bem.
